Fructose and mannose metabolism - Pseudoglutamicibacter albus
KEGG pathway palu00051
Organism: Pseudoglutamicibacter albus (Prokaryotes > Bacteria > Actinomycetota > Pseudoglutamicibacter)
Derived from the reference map by orthology, which does not show that the pathway is active here.
Only part of this genome's gene assignments is listed here.
Class: Metabolism > Carbohydrate metabolism

GDP-Man biosynthesis, Fru-6P => GDP-Man (module M01000, complete in this genome):
Step 1: D-Fructose 6-phosphate <=> D-Mannose 6-phosphate. D-Mannose 6-phosphate <=> D-Fructose 6-phosphate (R00772, EC 5.3.1.8). Catalysed by mannose-6-phosphate isomerase: manA (CJ193_002905).
Step 2: D-Mannose 6-phosphate <=> D-Mannose 1-phosphate (R01818, EC 5.4.2.8). Catalysed by phosphomannomutase: CJ193_003605.
Step 3: D-Mannose 1-phosphate => GDP-mannose. GTP + D-Mannose 1-phosphate <=> Diphosphate + GDP-mannose (R00885, EC 2.7.7.13). Catalysed by mannose-1-phosphate guanylyltransferase: CJ193_003030.

Further reactions:
  D-Fructose 1,6-bisphosphate => D-Fructose 6-phosphate. D-Fructose 1,6-bisphosphate + H2O <=> D-Fructose 6-phosphate + Orthophosphate (R00762, EC 3.1.3.11). Catalysed by fructose-1,6-bisphosphatase II: glpX (CJ193_002910).
  D-Fructose 1,6-bisphosphate <=> D-Glyceraldehyde 3-phosphate. D-Fructose 1,6-bisphosphate <=> Glycerone phosphate + D-Glyceraldehyde 3-phosphate (R01068, EC 4.1.2.13). Catalysed by fructose-bisphosphate aldolase, class II: fbaA (CJ193_004505).
  D-Glyceraldehyde 3-phosphate <=> Glycerone phosphate (R01015, EC 5.3.1.1). Catalysed by triosephosphate isomerase (TIM): tpiA (CJ193_001305).
  D-Fructose 1-phosphate <=> Glycerone phosphate + D-Glyceraldehyde (R02568, EC 4.1.2.13). Catalysed by fructose-bisphosphate aldolase, class II: fbaA.

Modules complete in this genome:
  GDP-Man biosynthesis, Fru-6P => GDP-Man (M01000)
